Organism: Fragaria vesca
Source: MapMan bin assignment (PLAZA 5.0)

Genes assigned to this bin (4):
FvH4_2g13930, FvH4_3g11210, FvH4_5g39050, FvH4_7g04110

MapMan bin: Protein homeostasis > proteolysis > serine-type peptidase activities > chloroplast Clp-type protease complex > proteolytic core component ClpP1/3-6
Identifier: 19.4.2.9.1
Parent bin: Protein homeostasis > proteolysis > serine-type peptidase activities > chloroplast Clp-type protease complex
